Polyketide sugar unit biosynthesis - Planktothrix agardhii
KEGG pathway pagh00523
Organism: Planktothrix agardhii (Prokaryotes > Bacteria > Cyanobacteriota > Planktothrix)
Genes are placed on KEGG's reference pathway by orthology. The organism may not use every step.
Only part of this genome's gene assignments is listed here.
Class: Metabolism > Metabolism of terpenoids and polyketides

## dTDP-L-Rha biosynthesis, Glc-1P => dTDP-L-Rha (module M00793, complete in this genome)
1) D-Glucose 1-phosphate => dTDP-glucose. dTTP + D-Glucose 1-phosphate <=> Diphosphate + dTDP-glucose (R02328, EC 2.7.7.24). Catalysed by glucose-1-phosphate thymidylyltransferase: rfbA (NIES204_28010).
2) dTDP-glucose => dTDP-4-oxo-6-deoxy-D-glucose. dTDP-glucose <=> dTDP-4-oxo-6-deoxy-D-glucose + H2O (R06513, EC 4.2.1.46). Catalysed by dTDP-glucose 4,6-dehydratase: rfbB (NIES204_04850).
3) dTDP-4-oxo-6-deoxy-D-glucose <=> dTDP-4-dehydro-beta-L-rhamnose (R06514, EC 5.1.3.13). Catalysed by dTDP-4-dehydrorhamnose 3,5-epimerase: rfbC (NIES204_27990).
4) dTDP-4-dehydro-beta-L-rhamnose => dTDP-L-rhamnose. dTDP-L-rhamnose + NADP+ <=> dTDP-4-dehydro-beta-L-rhamnose + NADPH + H+ (R02777, EC 1.1.1.133). Catalysed by dTDP-4-dehydrorhamnose reductase: NIES204_02360, rfbD (NIES204_28000).

## Modules complete in this genome
dTDP-L-Rha biosynthesis, Glc-1P => dTDP-L-Rha (M00793)
